L-histidine degradation into L-glutamate in Bacillus thuringiensis

Class: Amino-acid degradation. Proteins placed by automatic annotation (unreviewed entries).

Sub-pathway: N-formimidoyl-L-glutamate from L-histidine
Step 1 of 3: histidine ammonia-lyase (EC 4.3.1.3). Genes: hutH (CAB88_18405, A0A1W6WQU1)
  L-histidine = trans-urocanate + NH4(+) [RHEA:21232]
Step 2 of 3: urocanate hydratase (EC 4.2.1.49). Genes: hutU (CAB88_18400, A0A1W6WQR4)
  4-imidazolone-5-propanoate = trans-urocanate + H2O [RHEA:13101]
Step 3 of 3: imidazolonepropionase (EC 3.5.2.7). Genes: hutI (CAB88_18395, A0A1W6WRR5)
  4-imidazolone-5-propanoate + H2O = N-formimidoyl-L-glutamate [RHEA:23660]
